RNA biosynthesis > RNA polymerase II-dependent transcription > transcription co-activation > SAGA complex
Utricularia gibba, MapMan bin assignment (PLAZA 5.0)

Identifier: 15.3.4.3
Parent bin: RNA biosynthesis > RNA polymerase II-dependent transcription > transcription co-activation
Child terms with annotated genes: RNA biosynthesis > RNA polymerase II-dependent transcription > transcription co-activation > SAGA complex > HAT histone acetyltransferase module (8); RNA biosynthesis > RNA polymerase II-dependent transcription > transcription co-activation > SAGA complex > DUB histone deubiquitinating module (3); RNA biosynthesis > RNA polymerase II-dependent transcription > transcription co-activation > SAGA complex > SPT recruitment module (14); RNA biosynthesis > RNA polymerase II-dependent transcription > transcription co-activation > SAGA complex > component CHR5 (1)

RNA biosynthesis > RNA polymerase II-dependent transcription > transcription co-activation > SAGA complex > HAT histone acetyltransferase module (8):
unitig_0.g1597, unitig_22.g5954, unitig_22.g5955, unitig_37.g12348, unitig_46.g18637, unitig_61.g26091, unitig_62.g23256, unitig_748.g6979

RNA biosynthesis > RNA polymerase II-dependent transcription > transcription co-activation > SAGA complex > DUB histone deubiquitinating module (3):
unitig_26.g9518, unitig_62.g23487, unitig_8.g2909

RNA biosynthesis > RNA polymerase II-dependent transcription > transcription co-activation > SAGA complex > SPT recruitment module (14):
unitig_747.g21226, unitig_8.g3044, unitig_8.g3421, unitig_0.g3, unitig_22.g6844, unitig_747.g21722, unitig_0.g4, unitig_736.g22945, unitig_22.g6280, unitig_899.g14826, unitig_46.g18832, unitig_699.g19815, unitig_62.g23423, unitig_899.g14827

RNA biosynthesis > RNA polymerase II-dependent transcription > transcription co-activation > SAGA complex > component CHR5 (1):
unitig_699.g19140
